Pathway: Terpenoid backbone biosynthesis - Cryptococcus decagattii
KEGG pathway cdec00900
Organism: Cryptococcus decagattii (Eukaryotes > Fungi > Basidiomycetes > Tremellomycetes)
The steps and any description are KEGG's general ones. This genome's genes are matched to them by orthology.
Class: Metabolism > Metabolism of terpenoids and polyketides

C10-C20 isoprenoid biosynthesis, non-plant eukaryotes (module M00367, complete in this genome):
1) Dimethylallyl diphosphate + Isopentenyl diphosphate => Geranyl diphosphate. Dimethylallyl diphosphate + Isopentenyl diphosphate <=> Diphosphate + Geranyl diphosphate (R01658, EC 2.5.1.1). Catalysed by farnesyl diphosphate synthase: IAS62_004277 (89991049); geranylgeranyl diphosphate synthase, type III: IAS62_006191 (89992960).
2) Geranyl diphosphate + Isopentenyl diphosphate => trans,trans-Farnesyl diphosphate. Geranyl diphosphate + Isopentenyl diphosphate <=> Diphosphate + trans,trans-Farnesyl diphosphate (R02003, EC 2.5.1.10). Catalysed by farnesyl diphosphate synthase: IAS62_004277; geranylgeranyl diphosphate synthase, type III: IAS62_006191.
3) trans,trans-Farnesyl diphosphate + Isopentenyl diphosphate => Geranylgeranyl diphosphate. trans,trans-Farnesyl diphosphate + Isopentenyl diphosphate <=> Diphosphate + Geranylgeranyl diphosphate (R02061, EC 2.5.1.29). Catalysed by geranylgeranyl diphosphate synthase, type III: IAS62_006191.

C5 isoprenoid biosynthesis, mevalonate pathway (module M00095, partly present):
1) Acetyl-CoA <=> Acetoacetyl-CoA. 2 Acetyl-CoA <=> CoA + Acetoacetyl-CoA (R00238, EC 2.3.1.9). Catalysed by acetyl-CoA C-acetyltransferase: IAS62_001001 (89987776).
2) Acetoacetyl-CoA + Acetyl-CoA => (S)-3-Hydroxy-3-methylglutaryl-CoA. (S)-3-Hydroxy-3-methylglutaryl-CoA + CoA <=> Acetyl-CoA + H2O + Acetoacetyl-CoA (R01978, EC 2.3.3.10). Catalysed by hydroxymethylglutaryl-CoA synthase: IAS62_001021 (89987796), IAS62_002840 (89989613).
3) (S)-3-Hydroxy-3-methylglutaryl-CoA => (R)-Mevalonate. (R)-Mevalonate + CoA + 2 NADP+ <=> (S)-3-Hydroxy-3-methylglutaryl-CoA + 2 NADPH + 2 H+ (R02082, EC 1.1.1.34). Catalysed by hydroxymethylglutaryl-CoA reductase (NADPH): IAS62_004204 (89990976).
4) (R)-Mevalonate => (R)-5-Phosphomevalonate. Reaction R02245. No gene is listed for this step.
5) (R)-5-Phosphomevalonate => (R)-5-Diphosphomevalonate. ATP + (R)-5-Phosphomevalonate <=> ADP + (R)-5-Diphosphomevalonate (R03245, EC 2.7.4.2). Catalysed by phosphomevalonate kinase: IAS62_006255 (89993023).
6) (R)-5-Diphosphomevalonate => Isopentenyl diphosphate. ATP + (R)-5-Diphosphomevalonate <=> ADP + Orthophosphate + Isopentenyl diphosphate + CO2 (R01121, EC 4.1.1.33). Catalysed by diphosphomevalonate decarboxylase: IAS62_000645 (89987421).
7) Isopentenyl diphosphate <=> Dimethylallyl diphosphate (R01123, EC 5.3.3.2). Catalysed by isopentenyl-diphosphate Delta-isomerase: IAS62_003462 (89990234).

Further reactions:
trans-Anhydromevalonate 5-phosphate => Isopentenyl phosphate. trans-Anhydromevalonate 5-phosphate <=> Isopentenyl phosphate + CO2 (R12895, EC 4.1.1.126). Catalysed by flavin prenyltransferase: IAS62_002632 (89989405).
trans,trans-Farnesyl diphosphate => ditrans,polycis-Polyprenyl diphosphate. trans,trans-Farnesyl diphosphate + n Isopentenyl diphosphate <=> ditrans,polycis-Polyprenyl diphosphate + n Diphosphate (R05556, EC 2.5.1.87). Catalysed by ditrans,polycis-polyprenyl diphosphate synthase: IAS62_000315 (89987091).
trans,trans-Farnesyl diphosphate => all-trans-Hexaprenyl diphosphate. trans,trans-Farnesyl diphosphate + 3 Isopentenyl diphosphate <=> all-trans-Hexaprenyl diphosphate + 3 Diphosphate (R09245, EC 2.5.1.83). Catalysed by hexaprenyl diphosphate synthase: IAS62_006032 (89992801).
trans,trans-Farnesyl diphosphate => S-Farnesyl protein. trans,trans-Farnesyl diphosphate + Protein-cysteine <=> S-Farnesyl protein + Diphosphate (R09844, EC 2.5.1.58). Catalysed by protein farnesyltransferase subunit beta: IAS62_003967 (89990739); protein farnesyltransferase/geranylgeranyltransferase type-1 subunit alpha: IAS62_004424 (89991196).
S-Farnesyl protein => Protein C-terminal S-farnesyl-L-cysteine. S-Farnesyl protein + H2O <=> Protein C-terminal S-farnesyl-L-cysteine + Peptide (R09845, EC 3.4.24.84). Catalysed by STE24 endopeptidase: IAS62_005232 (89992002); intramembrane prenyl-peptidase: IAS62_005038 (89991809).
Protein C-terminal S-farnesyl-L-cysteine => Protein C-terminal S-farnesyl-L-cysteine methyl ester. S-Adenosyl-L-methionine + Protein C-terminal S-farnesyl-L-cysteine <=> S-Adenosyl-L-homocysteine + Protein C-terminal S-farnesyl-L-cysteine methyl ester (R04496, EC 2.1.1.100). Catalysed by protein-S-isoprenylcysteine O-methyltransferase: IAS62_001445 (89988220).
Farnesylcysteine => 2-trans,6-trans-Farnesal. Farnesylcysteine + Oxygen + H2O <=> 2-trans,6-trans-Farnesal + L-Cysteine + Hydrogen peroxide (R09562, EC 1.8.3.5, 1.8.3.6). Catalysed by prenylcysteine oxidase / farnesylcysteine lyase: IAS62_004925 (89991696).
Geranylgeranyl diphosphate => all-trans-Hexaprenyl diphosphate. Geranylgeranyl diphosphate + 2 Isopentenyl diphosphate <=> all-trans-Hexaprenyl diphosphate + 2 Diphosphate (R09246, EC 2.5.1.82). Catalysed by hexaprenyl diphosphate synthase: IAS62_006032.

Modules complete in this genome:
C10-C20 isoprenoid biosynthesis, non-plant eukaryotes (M00367)
